Suberin biosynthesis

Organism: Setaria viridis
Source: Plant Reactome R-SVI-1119418; GO: suberin biosynthetic process (GO:0010345)

Inferred computationally, by protein orthology, from the curated rice pathway; names of forms and residue numbers follow that pathway's proteins.

Parent pathway: Secondary metabolism

Steps, following the curated links (steps without a link are placed after those that make their inputs):

Reaction 1: Phenylalanine ammonia-lyase
Inputs: L-Phe
Outputs: NH3 + trans-cinnamate
Takes place in: cytosol
Catalysed by: phenylalanine ammonia-lyase, phenylalanine ammonia-lyase activity (EC 4.3.1.24)
Where:
  L-Phe = L-phenylalanine zwitterion
  trans-cinnamate = trans-cinnamic acid
  phenylalanine ammonia-lyase = any of Homologues of phenylalanine ammonia-lyase (LOC_OS04G43760.1), Homologues of phenylalanine ammonia-lyase (LOC_OS02G41680.1), LOC117865862, Homologues of phenylalanine ammonia-lyase (LOC_OS02G41630.1), LOC117862857
  Homologues of phenylalanine ammonia-lyase (LOC_OS04G43760.1) = any of LOC117842291, LOC117862860
  Homologues of phenylalanine ammonia-lyase (LOC_OS02G41680.1) = any of LOC117857065, LOC117836977, LOC117857515
  Homologues of phenylalanine ammonia-lyase (LOC_OS02G41630.1) = any of LOC117862866, LOC117864498, LOC117861038
Follows, from another pathway: aromatic amino acid transferase (in Phenylalanine biosynthesis I)
Followed by: step 2

Reaction 2: Trans-cinnamate 4-monooxygenase
Inputs: trans-cinnamate + O2 + NADPH + H+
Outputs: H2O + NADP+ + 4-coumarate
Takes place in: cytosol
Catalysed by: LOC117848910, trans-cinnamate 4-monooxygenase activity (EC 1.14.14.91)
Where:
  4-coumarate = trans-4-coumaric acid

Reaction 3: ferulate+coenzyme A+ATP->feruloyl-CoA+AMP+diphosphate
Inputs: ATP + CoA-SH + ferulate
Outputs: AMP + PPi + feruloyl-CoA
Takes place in: cytosol
Catalysed by: AMP-binding domain containing protein (LOC_OS02G46970.1), CoA-ligase activity
Where:
  CoA-SH = coenzyme A(4-)
  ferulate = trans-ferulic acid
  feruloyl-CoA = trans-feruloyl-CoA
  AMP-binding domain containing protein (LOC_OS02G46970.1) = any of LOC117834046, LOC117859793

Reaction 4: caffeate+coenzyme A+ATP->caffeoyl-CoA+AMP+diphosphate
Inputs: ATP + CoA-SH + caffeate
Outputs: AMP + PPi + caffeoyl-CoA
Takes place in: cytosol
Catalysed by: AMP-binding domain containing protein (LOC_OS02G46970.1), CoA-ligase activity
Where:
  caffeate = cis-caffeic acid

Members (13): LOC117834046, LOC117836977, LOC117842291, LOC117848910, LOC117857065, LOC117857515, LOC117859793, LOC117861038, LOC117862857, LOC117862860, LOC117862866, LOC117864498, LOC117865862